MapMan bin: RNA processing > RNA surveillance > non-canonical RNA decapping and decay > decapping nuclease (DXO1)
Species: Aegilops tauschii
Database: MapMan bin assignment (PLAZA 5.0)
Identifier: 16.4.3.1
Parent bin: RNA processing > RNA surveillance > non-canonical RNA decapping and decay

Genes assigned to this bin (1):
- AET1Gv20596800
